Transport, extracellular in Bacillus psychrosaccharolyticus ATCC 23296
Subsystem of EMBL GEMs Bacillus psychrosaccharolyticus ATCC 23296, a genome-scale metabolic model of Bacillus psychrosaccharolyticus ATCC 23296. It holds 40 reactions and 41 genes.
The model file names no subsystems; reactions are grouped by the subsystem or pathway that their identifiers have in BiGG, VMH, KEGG or MetaCyc, so a group may be only a fragment of its pathway.

1. 4 aminobutyrate reversible transport in via proton symport (ABUTt2r)
   4-Aminobutanoate [extracellular space] + H+ [extracellular space] <=> 4-Aminobutanoate [cytosol] + H+ [cytosol]
   Genes: WP_040373889.1

2. Acetaldehyde reversible transport (ACALDt)
   Acetaldehyde [extracellular space] <=> Acetaldehyde [cytosol]
   Genes: none (spontaneous)

3. L alanine reversible transport via proton symport (ALAt2r)
   L-Alanine [extracellular space] + H+ [extracellular space] <=> L-Alanine [cytosol] + H+ [cytosol]
   Genes: WP_040376305.1

4. L arganine reversible transport via proton symport (ARGt2r)
   L-Arginine [extracellular space] + H+ [extracellular space] => L-Arginine [cytosol] + H+ [cytosol]
   Genes: WP_040373889.1 or WP_040374858.1 or WP_040374931.1

5. L-asparate transport via proton symport (3 H) (ASPt2_3)
   L-Aspartate [extracellular space] + 3 H+ [extracellular space] => L-Aspartate [cytosol] + 3 H+ [cytosol]
   Genes: WP_040373400.1

6. Benzoate transport (diffusion) (BZt)
   Benzoate [extracellular space] <=> Benzoate [cytosol]
   Genes: none (spontaneous)

7. Lysine/Cadaverine antiporter (CADVt)
   1,5-Diaminopentane [cytosol] + H+ [extracellular space] + L-Lysine [extracellular space] => H+ [cytosol] + L-Lysine [cytosol] + 1,5-Diaminopentane [extracellular space]

8. CO2 transporter via diffusion (CO2t)
   CO2 [extracellular space] <=> CO2 [cytosol]
   Genes: none (spontaneous)

9. Deoxycytidine transport in via proton symport (DCYTt2)
   Deoxycytidine [extracellular space] + H+ [extracellular space] => Deoxycytidine [cytosol] + H+ [cytosol]
   Genes: WP_040374634.1 or WP_040376181.1

10. Deoxyribose transport via ABC system (DRIBabc)
   ATP [cytosol] + H2O [cytosol] + Deoxyribose [extracellular space] => ADP [cytosol] + H+ [cytosol] + Phosphate [cytosol] + Deoxyribose [cytosol]
   Genes: WP_040374658.1 and WP_040374659.1 and WP_040374660.1 and WP_040374661.1

11. Fumarate transport via proton symport (3 H) (FUMt2_3)
   Fumarate [extracellular space] + 3 H+ [extracellular space] => Fumarate [cytosol] + 3 H+ [cytosol]
   Genes: WP_040373400.1

12. Glycolate transport via proton symport, reversible (GLYCLTt2r)
   Glycolate [extracellular space] + H+ [extracellular space] <=> Glycolate [cytosol] + H+ [cytosol]
   Genes: WP_040373617.1

13. Glycerol transport via channel (GLYCt)
   Glycerol [cytosol] <=> Glycerol [extracellular space]
   Genes: WP_040375311.1

14. Glycine reversible transport via proton symport (GLYt2r)
   Glycine [extracellular space] + H+ [extracellular space] <=> Glycine [cytosol] + H+ [cytosol]
   Genes: WP_040376302.1 or WP_040376305.1

15. Guanine reversible transport via proton symport (GUAt2r)
   Guanine [extracellular space] + H+ [extracellular space] => Guanine [cytosol] + H+ [cytosol]
   Genes: WP_040372389.1 or WP_040374620.1

16. H2O transport via diffusion (H2Ot)
   H2O [extracellular space] <=> H2O [cytosol]
   Genes: none (spontaneous)

17. H2St
   Hydrogen sulfide [extracellular space] <=> Hydrogen sulfide [cytosol]
   Genes: none (spontaneous)

18. Hypoxanthine reversible transport via proton symport (HXANt2r)
   H+ [extracellular space] + Hypoxanthine [extracellular space] => H+ [cytosol] + Hypoxanthine [cytosol]
   Genes: WP_040372389.1 or WP_040374620.1

19. L-idonate transport via proton symport, reversible (IDONt2r), EC 3.6.3
   H+ [extracellular space] + L-Idonate [extracellular space] <=> H+ [cytosol] + L-Idonate [cytosol]

20. Potassium reversible transport  via proton symport (Kt2r)
   H+ [extracellular space] + Potassium [extracellular space] => H+ [cytosol] + Potassium [cytosol]
   Genes: WP_040375845.1 or (WP_040374212.1 and WP_040374222.1) or (WP_040375844.1 and WP_040375845.1)

21. L lactate reversible transport via proton symport (L_LACt2r)
   H+ [extracellular space] + L-Lactate [extracellular space] <=> H+ [cytosol] + L-Lactate [cytosol]
   Genes: WP_040373617.1

22. L lysine reversible transport via proton symport (LYSt2r)
   H+ [extracellular space] + L-Lysine [extracellular space] => H+ [cytosol] + L-Lysine [cytosol]
   Genes: WP_081704957.1

23. Malate transport via proton symport (3 H) (MALt2_3)
   3 H+ [extracellular space] + L-Malate [extracellular space] => 3 H+ [cytosol] + L-Malate [cytosol]
   Genes: WP_040373400.1

24. Nicotinic acid transport (NACt)
   Nicotinate [extracellular space] => Nicotinate [cytosol]

25. Sodium proton antiporter  HNA is 11 (NAt3_1)
   Sodium [cytosol] + H+ [extracellular space] => H+ [cytosol] + Sodium [extracellular space]
   Genes: WP_040374231.1 or WP_040374883.1 or WP_040374884.1 or WP_040374885.1 or WP_040374886.1 or WP_040374887.1 or WP_040374888.1 or WP_040374889.1 or WP_040375933.1 or WP_040376745.1

26. Ammonia reversible transport (NH4t)
   Ammonium [extracellular space] <=> Ammonium [cytosol]
   Genes: WP_040374414.1 (can also be spontaneous)

27. Nmntp (NMNTP)
   H+ [extracellular space] + NMN [extracellular space] => H+ [cytosol] + NMN [cytosol]

28. NO transport (diffusion) (NOt)
   Nitric oxide [extracellular space] <=> Nitric oxide [cytosol]

29. O2 transport  diffusion (O2t)
   O2 [extracellular space] <=> O2 [cytosol]
   Genes: none (spontaneous)

30. Phosphate reversible transport via symport (PIt2r)
   H+ [extracellular space] + Phosphate [extracellular space] <=> H+ [cytosol] + Phosphate [cytosol]
   Genes: WP_040372606.1

31. Pantothenate reversible transport via proton symport (PNTOt2)
   H+ [extracellular space] + (R)-Pantothenate [extracellular space] <=> H+ [cytosol] + (R)-Pantothenate [cytosol]
   Genes: WP_040374643.1

32. L proline reversible transport via proton symport (PROt2r)
   H+ [extracellular space] + L-Proline [extracellular space] <=> H+ [cytosol] + L-Proline [cytosol]
   Genes: WP_040374312.1 or WP_040375228.1 or WP_040376303.1

33. Na+/Proline-L symporter (PROt4)
   Sodium [extracellular space] + L-Proline [extracellular space] => Sodium [cytosol] + L-Proline [cytosol]
   Genes: WP_040375228.1 or WP_040375865.1

34. Pyridoxine transport via diffusion (PYDXNtr)
   Pyridoxine [extracellular space] <=> Pyridoxine [cytosol]

35. SO4t4 2 (SO4t4_2)
   2 Sodium [extracellular space] + Sulfate [extracellular space] => 2 Sodium [cytosol] + Sulfate [cytosol]
   Genes: WP_040375981.1

36. Spermidine transport out via proton antiport (SPMDt3)
   Spermidine [cytosol] + H+ [extracellular space] => H+ [cytosol] + Spermidine [extracellular space]
   Genes: WP_040375345.1

37. Succintate transport via proton symport (3 H) (SUCCt2_3)
   3 H+ [extracellular space] + Succinate [extracellular space] => 3 H+ [cytosol] + Succinate [cytosol]
   Genes: WP_040373400.1

38. Succinate transport via proton symport (SUCCt2r)
   H+ [extracellular space] + Succinate [extracellular space] <=> H+ [cytosol] + Succinate [cytosol]
   Genes: WP_040373400.1 or WP_040374647.1

39. Thiamine transport in via proton symport (THMt2)
   H+ [extracellular space] + Thiamin [extracellular space] => H+ [cytosol] + Thiamin [cytosol]

40. Uridine transport in via proton symport (URIt2)
   H+ [extracellular space] + Uridine [extracellular space] => H+ [cytosol] + Uridine [cytosol]
   Genes: WP_040374634.1 or WP_040376181.1

Genes: WP_040373889.1, WP_040376305.1, WP_040374858.1, WP_040374931.1, WP_040373400.1, WP_040374634.1, WP_040376181.1, WP_040374658.1, WP_040374659.1, WP_040374660.1, WP_040374661.1, WP_040373617.1, WP_040375311.1, WP_040376302.1, WP_040372389.1, WP_040374620.1, WP_040375845.1, WP_040374212.1, WP_040374222.1, WP_040375844.1, WP_081704957.1, WP_040374231.1, WP_040374883.1, WP_040374884.1, WP_040374885.1, WP_040374886.1, WP_040374887.1, WP_040374888.1, WP_040374889.1, WP_040375933.1, WP_040376745.1, WP_040374414.1, WP_040372606.1, WP_040374643.1, WP_040374312.1, WP_040375228.1, WP_040376303.1, WP_040375865.1, WP_040375981.1, WP_040375345.1, WP_040374647.1